L-methionine biosynthesis via de novo pathway in Okeania hirsuta

Class: Amino-acid biosynthesis. Proteins placed by automatic annotation (unreviewed entries).

Sub-pathway: L-homoserine from L-aspartate
Step 1 of 3: aspartate kinase (EC 2.7.2.4). Genes: D5R40_10065 (A0A3N6PCW9)
  L-aspartate + ATP = 4-phospho-L-aspartate + ADP [RHEA:23776]
Step 2 of 3: aspartate-semialdehyde dehydrogenase (EC 1.2.1.11). Genes: asd (D5R40_24315, A0A3N6R923)
  L-aspartate 4-semialdehyde + phosphate + NADP(+) = 4-phospho-L-aspartate + NADPH + H(+) [RHEA:24284]
Step 3 of 3: homoserine dehydrogenase (EC 1.1.1.3). Genes: D5R40_30585 (A0A3N6PA26)
  L-homoserine + NADP(+) = L-aspartate 4-semialdehyde + NADPH + H(+) [RHEA:15761]

Sub-pathway: L-methionine from L-homocysteine (MetE route)
Step 1 of 1: 5-methyltetrahydropteroyltriglutamate--homocysteine S-methyltransferase (EC 2.1.1.14). Genes: metE (D5R40_28335, A0A3N6NTS6)
  5-methyltetrahydropteroyltri-L-glutamate + L-homocysteine = tetrahydropteroyltri-L-glutamate + L-methionine [RHEA:21196]

Sub-pathway: L-methionine from L-homocysteine (MetH route)
Step 1 of 1: methionine synthase (EC 2.1.1.13). Genes: metH (D5R40_10405, A0A3N6PF15), metH (D5R40_28320, A0A3N6PJ00)
  (6S)-5-methyl-5,6,7,8-tetrahydrofolate + L-homocysteine = (6S)-5,6,7,8-tetrahydrofolate + L-methionine [RHEA:11172]
